Tetrahydrofolate interconversion in Faucicola atlantae

Class: One-carbon metabolism. Proteins placed by automatic annotation (unreviewed entries).

Member: glycine hydroxymethyltransferase (EC 2.1.2.1). Genes: glyA (A9306_05340, A0A1B8QE30)
  (6R)-5,10-methylene-5,6,7,8-tetrahydrofolate + glycine + H2O = (6S)-5,6,7,8-tetrahydrofolate + L-serine [RHEA:15481]
Member: methylenetetrahydrofolate reductase (NADH) (EC 1.5.1.54); methylenetetrahydrofolate reductase [NAD(P)H] (EC 1.5.1.20). Genes: A9306_04160 (A0A1B8QKD9)
  (6S)-5-methyl-5,6,7,8-tetrahydrofolate + NAD(+) = (6R)-5,10-methylene-5,6,7,8-tetrahydrofolate + NADH + H(+) [RHEA:19821]
Member: methylenetetrahydrofolate dehydrogenase (NADP(+)) (EC 1.5.1.5); methenyltetrahydrofolate cyclohydrolase (EC 3.5.4.9). Genes: folD (A9306_06390, A0A1B8QGM0)
  (6R)-5,10-methylene-5,6,7,8-tetrahydrofolate + NADP(+) = (6R)-5,10-methenyltetrahydrofolate + NADPH [RHEA:22812]
  (6R)-5,10-methenyltetrahydrofolate + H2O = (6R)-10-formyltetrahydrofolate + H(+) [RHEA:23700]
